Maturity onset diabetes of the young - Chlorocebus sabaeus (green monkey)
KEGG pathway csab04950
Organism: Chlorocebus sabaeus (green monkey) (Eukaryotes > Animals > Mammals > Primates)
Genes are placed on KEGG's reference pathway by orthology. The organism may not use every step.
Class: Human Diseases > Endocrine and metabolic disease

Interactions and regulation (reference wiring, genes placed by orthology):
* Key: -> activation, -| inhibition, => induced expression, =| repressed expression, --- binding, -+- dissociation, ..> indirect effect, -/- lost interaction, ... state change.
* HHEX ..> PDX1
* PDX1 => NR5A2
* MNX1 ..> PDX1
* ONECUT1 => PDX1
* ONECUT1 => HNF1B; NEUROG3
* NEUROG3 => NKX2-2; PAX6; PAX4; NEUROD1
* NKX2-2 ..> NKX6-1
* HES1 -| NEUROG3
* FOXA2 => PDX1
* PDX1 => NKX6-1; HNF4A
* HNF4A => PKLR; SLC2A2
* MAFA => PDX1; INS
* PAX6 => PDX1; IAPP; GCK; INS
* HNF1A => HNF4A; HNF4G; FOXA3
* NKX2-2 => INS; GCK; IAPP
* NEUROD1 => INS; GCK; IAPP

Genes:
* INS (103239029): insulin [K04526]
* HES1 (103241935): hes family bHLH transcription factor 1 [K06054]
* HNF4A (103245646): hepatocyte nuclear factor 4 alpha [K07292]
* SLC2A2 (103221255): solute carrier family 2 member 2 [K07593]
* PDX1 (103249066): pancreatic and duodenal homeobox 1 [K07594]
* MAFA (103237565): MAF bZIP transcription factor A [K07595]
* HHEX (103216269): hematopoietically expressed homeobox [K08024]
* MNX1 (103227303): motor neuron and pancreas homeobox 1 [K08025]
* ONECUT1 (103245602): one cut homeobox 1 [K08026]
* NR5A2 (103230356): nuclear receptor subfamily 5 group A member 2 [K08027]
* NEUROG3 (103216070): neurogenin 3 [K08028]
* NKX2-2 (103215311): NK2 homeobox 2 [K08029]
* NKX6-1 (103235908): NK6 homeobox 1 [K08030]
* PAX6 (103238304): paired box 6 [K08031]
* PAX4 (103226846): paired box 4 [K08032]
* NEUROD1 (103217452): neuronal differentiation 1 [K08033]
* HNF1B (103242779): HNF1 homeobox B [K08034]
* FOXA2 (103215362): forkhead box A2 [K08035]
* HNF1A (103239271): HNF1 homeobox A [K08036]
* HNF4G (103236990): hepatocyte nuclear factor 4 gamma [K08037]
* FOXA3 (103234885): forkhead box A3 [K08038]
* IAPP (103218731): islet amyloid polypeptide [K08039]
* BHLHA15 (103246799): basic helix-loop-helix family member a15 [K08040]
* PKLR (103223883): pyruvate kinase, liver and RBC [K12406; EC 2.7.1.40]
* GCK (103226145): glucokinase [K12407; EC 2.7.1.2]
* RFX6 (103240499): regulatory factor X6 [K19521]
